Organism: Medicago truncatula
Source: MapMan bin assignment (PLAZA 5.0)

Subcomplex (7):
Medtr5g036330, Medtr4g061050, Medtr2g078640, Medtr3g033470, Medtr5g036370, Medtr4g036760, Medtr4g115050

NSE1-NSE3-NSE4 subcomplex (5):
Medtr0042s0070, Medtr1g116900, Medtr2g035310, Medtr3g078850, Medtr7g093090

NSE5-NSE6 subcomplex (3):
Medtr4g057493, Medtr4g087975, Medtr6g039570

MapMan bin: DNA damage response > homologous recombination repair (HR) > Smc5-Smc6 complex
Identifier: 14.3.6
Parent bin: DNA damage response > homologous recombination repair (HR)
Child terms with annotated genes: DNA damage response > homologous recombination repair (HR) > Smc5-Smc6 complex > NSE2-SMC5-SMC6 subcomplex (7); DNA damage response > homologous recombination repair (HR) > Smc5-Smc6 complex > NSE1-NSE3-NSE4 subcomplex (5); DNA damage response > homologous recombination repair (HR) > Smc5-Smc6 complex > NSE5-NSE6 subcomplex (3)
